1,6-anhydro-N-acetylmuramate degradation in Paraburkholderia megapolitana

Class: Amino-sugar metabolism. Proteins placed by automatic annotation (unreviewed entries).

Member: anhydro-N-acetylmuramic acid kinase (EC 2.7.1.170). Genes: anmK (SAMN05192543_102360, A0A1I3G788)
  1,6-anhydro-N-acetyl-beta-muramate + ATP + H2O = N-acetyl-D-muramate 6-phosphate + ADP + H(+) [RHEA:24952]
